Teichoic acid biosynthesis - Xanthomonas euvesicatoria pv. citrumelo F1
KEGG pathway xax00552
Organism: Xanthomonas euvesicatoria pv. citrumelo F1 (Prokaryotes > Bacteria > other Gammaproteobacteria > Xanthomonas)
Projected from a reference pathway through KEGG orthologs, so not all of it need apply to this organism.
Class: Metabolism > Glycan biosynthesis and metabolism

Teichoic acids (TAs) are a class of cell surface glycopolymers found in the cell wall of Gram-positive bacteria. They are anionic polymers consisting of glycerol phosphate (GroP) or ribitol phosphate (RboP) repeat units linked by phosphodiester bonds. There are two types of teichoic acids: wall teichoic acid (WTA), which is attached to peptidoglycan by a disaccharide linkage unit, and lipoteichoic acid (LTA), which is attached to the plasma membrane by the Glc-DAG anchor. The repat units of both WTA and LTA may further be modified by glycosyl residues and/or D-alanine esters, generating structural variations.

Reactions:
* di-trans,poly-cis-Undecaprenyl diphosphate => di-trans,poly-cis-Undecaprenyl phosphate. di-trans,poly-cis-Undecaprenyl diphosphate + H2O <=> di-trans,poly-cis-Undecaprenyl phosphate + Orthophosphate (R05627, EC 3.6.1.27). Catalysed by undecaprenyl-diphosphatase: uppP (XACM_0188); undecaprenyl-diphosphatase: XACM_1018.
